Pyrimidine degradation in Methanobacterium lacus AL-21

Genome GCF_000191585.1 (Euryarchaeota); 4 of 7 orthologous groups present.

- SsuD, Pyrimidine monooxygenase RutA (COG2141; EC 1.14.99.46): METBO_RS02590 (WP_013644113.1, 321 aa)
  (1) uracil + FMNH2 + NADH + O2 = (Z)-3-ureidoacrylate + FMN + NAD(+) + H2O + H(+). (2) thymine + FMNH2 + NADH + O2 = (Z)-2-methylureidoacrylate + FMN + NAD(+) + H2O + H(+)
- PncA, Ureidoacrylate amidohydrolase (COG1335; EC 3.5.1.110): METBO_RS00650 (WP_013643734.1, 200 aa)
  (1) (Z)-3-ureidoacrylate + H2O + H(+) = (Z)-3-aminoacrylate + NH4(+) + CO2. (2) (Z)-2-methylureidoacrylate + H2O + H(+) = (Z)-2-methylaminoacrylate + NH4(+) + CO2
- NfnB, Malonic semialdehyde reductase (COG0778; EC 1.1.1.298): METBO_RS03915 (WP_013644372.1, 200 aa), METBO_RS08645 (WP_013645319.1, 183 aa), METBO_RS09080 (WP_013645411.1, 169 aa), METBO_RS09085 (WP_013645412.1, 220 aa), METBO_RS09760 (WP_013645543.1, 255 aa), METBO_RS09910 (WP_013645577.1, 218 aa)
  3-hydroxypropanoate + NADP(+) = 3-oxopropanoate + NADPH + H(+)
- RutF, NADH-flavin reductase (COG1853; EC 1.5.1.42): METBO_RS09905 (WP_013645576.1, 189 aa)
  FMNH2 + NAD(+) = FMN + NADH + 2 H(+)
Not found in this genome: RidA (COG0251), YdfG (COG4221), UraA (COG2233)
